L-isoleucine biosynthesis in Legionella jordanis

Class: Amino-acid biosynthesis. Proteins placed by automatic annotation (unreviewed entries).

Sub-pathway: L-isoleucine from 2-oxobutanoate
Step 4 of 4: branched-chain-amino-acid transaminase (EC 2.6.1.42). Genes: ala_1 (Ljor_1420, A0A0W0VAI9)
  L-valine + 2-oxoglutarate = 3-methyl-2-oxobutanoate + L-glutamate [RHEA:24813]
  L-leucine + 2-oxoglutarate = 4-methyl-2-oxopentanoate + L-glutamate [RHEA:18321]
  L-isoleucine + 2-oxoglutarate = (S)-3-methyl-2-oxopentanoate + L-glutamate [RHEA:24801]
